Renin-angiotensin system - Delphinus delphis (saddleback dolphin)
KEGG pathway ddp04614
Organism: Delphinus delphis (saddleback dolphin) (Eukaryotes > Animals > Mammals > Artiodactyla)
Genes are placed on KEGG's reference pathway by orthology. The organism may not use every step.
Class: Organismal Systems > Endocrine system

Interactions and regulation (reference wiring, genes placed by orthology):
  Angiotensin (1-7) activates MAS1.
  Alamandine activates MRGPRD.
  REN activates ATP6AP2.
  Angiotensin II activates AGTR2 and AGTR1.
  Angiotensin A activates AGTR2 and AGTR1.
  Angiotensin IV activates LNPEP.
  Angiotensin III activates AGTR2 and AGTR1.

Genes:
  LNPEP (132423399): (RefSeq) leucyl-cystinyl aminopeptidase isoform X1 [K01257; EC 3.4.11.3]
  132414817: angiotensin-converting enzyme [K01283; EC 3.4.15.1]
  ACE (132414942): (RefSeq) LOW QUALITY PROTEIN: angiotensin-converting enzyme [K01283; EC 3.4.15.1]
  PRCP (132429639): (RefSeq) lysosomal Pro-X carboxypeptidase isoform X1 [K01285; EC 3.4.16.2]
  132420371: cathepsin G-like [K01319; EC 3.4.21.20]
  132420372: cathepsin G-like [K01319; EC 3.4.21.20]
  PREP (132437030): (RefSeq) prolyl endopeptidase [K01322; EC 3.4.21.26]
  KLK1 (132416430): (RefSeq) kallikrein-1 [K01325; EC 3.4.21.35]
  CMA1 (132420373): (RefSeq) LOW QUALITY PROTEIN: chymase [K01329; EC 3.4.21.39]
  REN (132413979): (RefSeq) renin [K01380; EC 3.4.23.15]
  MME (132425091): (RefSeq) neprilysin isoform X1 [K01389; EC 3.4.24.11]
  132421663: LOW QUALITY PROTEIN: thimet oligopeptidase-like [K01392; EC 3.4.24.15]
  THOP1 (132422565): (RefSeq) thimet oligopeptidase isoform X1 [K01392; EC 3.4.24.15]
  NLN (132423535): (RefSeq) neurolysin, mitochondrial isoform X1 [K01393; EC 3.4.24.16]
  AGTR1 (132425054): angiotensin II receptor type 1 [K04166]
  AGTR2 (132418406): angiotensin II receptor type 2 [K04167]
  MAS1 (132437213): proto-oncogene Mas [K04303]
  MRGPRD (132430344): Mas-related G protein-coupled receptor member D [K08392]
  CPA3 (132424299): (RefSeq) LOW QUALITY PROTEIN: mast cell carboxypeptidase A [K08780; EC 3.4.17.1]
  ACE2 (132418264): (RefSeq) angiotensin-converting enzyme 2 [K09708; EC 3.4.17.23]
  AGT (132440067): angiotensinogen [K09821]
  ANPEP (132420727): (RefSeq) aminopeptidase N [K11140; EC 3.4.11.2]
  ENPEP (132426113): (RefSeq) glutamyl aminopeptidase [K11141; EC 3.4.11.7]
  CTSA (132437511): (RefSeq) lysosomal protective protein [K13289; EC 3.4.16.5]
  ATP6AP2 (132418589): renin receptor [K19514]
